# Nutrient uptake > metal homeostasis > iron > regulation > bHLH-Ib-class iron/copper homeostasis regulator

Organism: Daucus carota
Source: MapMan bin assignment (PLAZA 5.0)

Genes assigned to this bin (3):
- DCAR_020561
- DCAR_020568
- DCAR_020569

Identifier: 25.4.2.1.6
Parent bin: Nutrient uptake > metal homeostasis > iron > regulation
